# Sema3a
Organism: Rattus norvegicus
Protein name: Semaphorin-3A

Receptors in cell-cell communication lists:
- Cntn2 (Contactin-2): listed by ConnectomeDB2025; inferred from the human pair; PMID 26633812
- L1cam (Neural cell adhesion molecule L1): listed by ConnectomeDB2025; inferred from the human pair; PMID 15121181
- Nrp1 (Neuropilin-1): listed by ConnectomeDB2025; inferred from the human pair; PMID 10520994, 15721238, 9331348
- Nrp2 (Neuropilin-2): listed by ConnectomeDB2025; inferred from the human pair; PMID 21059704
- Plxna1: listed by ConnectomeDB2025; inferred from the human pair; PMID 10520994, 11239433
- Plxna2: listed by ConnectomeDB2025; inferred from the human pair; PMID 11239433, 23104057
- Plxna3 (Plexin-A3): listed by ConnectomeDB2025; inferred from the human pair; PMID 19020035
- Plxna4: listed by ConnectomeDB2025; inferred from the human pair; PMID 15721238, 19020035, 25335892, 26633812, 33503438